Organism: Lentzea albidocapillata. Proteins placed by automatic annotation (unreviewed entries).

Sub-pathway: AMP from IMP
Step 1 of 2: adenylosuccinate synthase (EC 6.3.4.4). Genes: purA (SAMN05660733_01345, A0A1W2BCV1), purA (SAMN05660733_03932, A0A1W2EDH8)
  IMP + L-aspartate + GTP = N(6)-(1,2-dicarboxyethyl)-AMP + GDP + phosphate + 2 H(+) [RHEA:15753]
Step 2 of 2: adenylosuccinate lyase (EC 4.3.2.2). Genes: SAMN05660733_03902 (A0A1W2ECT1)
  (2S)-2-[5-amino-1-(5-phospho-beta-D-ribosyl)imidazole-4-carboxamido]succinate = 5-amino-1-(5-phospho-beta-D-ribosyl)imidazole-4-carboxamide + fumarate [RHEA:23920]
  N(6)-(1,2-dicarboxyethyl)-AMP = fumarate + AMP [RHEA:16853]

Pathway: AMP biosynthesis via de novo pathway (purine metabolism) in Lentzea albidocapillata.
